Organism: Ostreococcus lucimarinus
Source: MapMan bin assignment (Mercator4 X4, Ensembl Plants 39)

Stomatal closure signalling (1):
OSTLU_34972

MapMan bin: External stimuli response > drought
Identifier: 26.4
Parent bin: External stimuli response
Child terms with annotated genes: External stimuli response > drought > stomatal closure signalling (1)
